L-methionine biosynthesis via de novo pathway in Salinicoccus kekensis

Class: Amino-acid biosynthesis. Proteins placed by automatic annotation (unreviewed entries).

Sub-pathway: L-homoserine from L-aspartate
Step 1 of 3: aspartate kinase (EC 2.7.2.4). Genes: SAMN05878391_0407 (A0A285U932)
  L-aspartate + ATP = 4-phospho-L-aspartate + ADP [RHEA:23776]
Step 2 of 3: aspartate-semialdehyde dehydrogenase (EC 1.2.1.11). Genes: asd (SAMN05878391_0638, A0A285UEG0)
  L-aspartate 4-semialdehyde + phosphate + NADP(+) = 4-phospho-L-aspartate + NADPH + H(+) [RHEA:24284]
Step 3 of 3: homoserine dehydrogenase (EC 1.1.1.3). Genes: SAMN05878391_0408 (A0A285U923)
  L-homoserine + NADP(+) = L-aspartate 4-semialdehyde + NADPH + H(+) [RHEA:15761]

Sub-pathway: O-acetyl-L-homoserine from L-homoserine
Step 1 of 1: homoserine O-acetyltransferase (EC 2.3.1.31). Genes: metAA (SAMN05878391_1527, A0A285UPD5)
  L-homoserine + acetyl-CoA = O-acetyl-L-homoserine + CoA [RHEA:13701]
